AGORA2 Klebsiella oxytoca CAV1099: Cholesterol metabolism
Organism: Klebsiella oxytoca CAV1099
4 reactions and 3 genes.
Reactions are grouped by the subsystem they have in other AGORA2 strains.

1. Dimethylallyltranstransferase (DMATT), EC 2.5.1.1
   Dimethylallyl diphosphate + Isopentenyl diphosphate → Geranyl diphosphate + Diphosphate  (cytoplasm)
   Genes: unknown genes and Klebsiella_oxytoca_CAV1099__.RAST.CDS.4092 and Klebsiella_oxytoca_CAV1099__.RAST.CDS.2242

2. Geranyltranstransferase (GRTT), EC 2.5.1.10
   Geranyl diphosphate + Isopentenyl diphosphate → Farnesyl diphosphate + Diphosphate  (cytoplasm)
   Genes: unknown gene and Klebsiella_oxytoca_CAV1099__.RAST.CDS.4092 and unknown gene and Klebsiella_oxytoca_CAV1099__.RAST.CDS.2242

3. Farnesyltranstransferase (FRTT), EC 2.5.1.29
   Farnesyl diphosphate + Isopentenyl diphosphate → 2-trans,6-trans,10-trans-geranylgeranyl diphosphate(3-) + Diphosphate  (cytoplasm)
   Genes: Klebsiella_oxytoca_CAV1099__.RAST.CDS.4092

4. Farnesyltranstransferase (Trans, Trans, Cis-Geranylgeranyl Diphosphate-Generating) (FT), EC 2.5.1.-
   Farnesyl diphosphate + Isopentenyl diphosphate → Diphosphate + trans,trans,cis-Geranylgeranyl diphosphate  (cytoplasm)
   Genes: Klebsiella_oxytoca_CAV1099__.RAST.CDS.2476